EMBL GEMs Lactobacillus zymae ACA DC 3411: Murein Recycling
Organism: Lactobacillus zymae ACA DC 3411
3 reactions and 1 gene.
The model file names no subsystems; reactions are grouped by the subsystem or pathway that their identifiers have in BiGG, VMH, KEGG or MetaCyc, so a group may be only a fragment of its pathway.

reaction | equation | compartment | EC | gene rule | PMID
D-alanine-D-alanine dipeptidase | D-Alanyl-D-alanine + H2O -> 2 D-Alanine | cytosol | 3.4.13.22 | WP_087742551.1 | -
Murein lytic transglycosylase (murein4p4p) (periplasm) | Two linked disacharide tetrapeptide murein units (uncrosslinked, middle of chain) -> 2 N-Acetyl-D-glucosamine(anhydrous)N-Acetylmuramyl-tetrapeptide | periplasm | - | - | -
N-Acetyl-D-glucosamine(anhydrous)N-Acetylmuramyl-tetrapeptide amidase (periplasm) | N-Acetyl-D-glucosamine(anhydrous)N-Acetylmuramyl-tetrapeptide + H2O -> L-alanine-D-glutamate-meso-2,6-diaminoheptanedioate-D-alanine + N-Acetyl-D-glucosamine(anhydrous)N-Acetylmuramic acid | periplasm | - | - | -